MapMan bin: RNA biosynthesis > RNA polymerase III-dependent transcription > TFIIIc transcription factor complex > component TFC2/YY1
Species: Lolium perenne
Database: MapMan bin assignment (PLAZA 5.0)
Identifier: 15.4.4.2
Parent bin: RNA biosynthesis > RNA polymerase III-dependent transcription > TFIIIc transcription factor complex

Genes assigned to this bin (2):
- V3.Lp_chr1_0G442
- V3.Lp_chr6_0G10100
